CTP biosynthesis via salvage pathway in Corallococcus carmarthensis

Class: Pyrimidine metabolism. Proteins placed by automatic annotation (unreviewed entries).

Sub-pathway: CTP from cytidine
Step 1 of 3: uridine/cytidine kinase (EC 2.7.1.48). Genes: D7X32_32465 (A0A3A8JQQ5)
  uridine + ATP = UMP + ADP + H(+) [RHEA:16825]
  cytidine + ATP = CMP + ADP + H(+) [RHEA:24674]
